Pathway: methylenetetrahydrofolate reductase deficiency pathway
Species: Heterocephalus glaber
Database: Rat Genome Database Pathway Ontology annotations
Description: A rather common condition resulting from alterations in folate metabolism and due to defects in methylenetetrahydrofolate reductase (MTHFR) gene.
Identifier: PW:0002343
Parent terms: is a homocystinuria pathway; is a muscle spasticity disorder pathway
Evidence codes: ISO sequence orthology

Genes annotated directly: ISO from SMPDB (19):
- Mtap (methylthioadenosine phosphorylase)
- Mthfr (methylenetetrahydrofolate reductase)
- Srm (spermidine synthase)
- Dnmt1 (DNA methyltransferase 1)
- Il4i1 (interleukin 4 induced 1)
- Mtr (5-methyltetrahydrofolate-homocysteine methyltransferase)
- Chdh (choline dehydrogenase)
- Msrb2 (methionine sulfoxide reductase B2)
- Cbs (cystathionine beta-synthase)
- LOC101723121 (betaine--homocysteine S-methyltransferase 1)
- Mat2a (methionine adenosyltransferase 2A)
- Mat2b (methionine adenosyltransferase 2 non-catalytic beta subunit)
- Ahcy (adenosylhomocysteinase)
- Amd1 (adenosylmethionine decarboxylase 1)
- Shmt1 (serine hydroxymethyltransferase 1)
- Mtfmt (mitochondrial methionyl-tRNA formyltransferase)
- Mars1 (methionyl-tRNA synthetase 1)
- Msrb3 (methionine sulfoxide reductase B3)
- Cth (cystathionine gamma-lyase)
